EMBL GEMs Tolumonas auensis DSM 9187: Glycerophospholipid metabolism
Organism: Tolumonas auensis DSM 9187
135 reactions and 18 genes.
The model file names no subsystems; reactions are grouped by the subsystem or pathway that their identifiers have in BiGG, VMH, KEGG or MetaCyc, so a group may be only a fragment of its pathway.

reaction | equation | compartment | EC | gene rule | PMID
Acyl-(acyl carrier protein):phosphate acyltransferase (C12:0) | Dodecanoyl-ACP (n-C12:0ACP) + H+ + Phosphate -> Acyl carrier protein + Dodecanoly-phosphate (n-C12:0) | cytosol | - | WP_015879258.1 and WP_015879262.1 | -
Acyl-phosphate:glycerol-3-phosphate acyltransferase (C12:0) | Dodecanoly-phosphate (n-C12:0) + Glycerol 3-phosphate -> 1-dodecanoyl-sn-glycerol 3-phosphate + H+ + Phosphate | cytosol | - | WP_015879710.1 | -
1-tetradecanoyl-sn-glycerol 3-phosphate O-acyltransferase (n-C12:0) | 1-dodecanoyl-sn-glycerol 3-phosphate + Dodecanoyl-ACP (n-C12:0ACP) -> Acyl carrier protein + 1,2-didodecanoyl-sn-glycerol 3-phosphate | cytosol | 2.3.1.51 | WP_012728692.1 or WP_012729248.1 | -
CDP-diacylglycerol synthetase (n-C12:0) | CTP + H+ + 1,2-didodecanoyl-sn-glycerol 3-phosphate -> CDP-1,2-didodecanoylglycerol + Diphosphate | cytosol | 2.7.7.41 | WP_015879173.1 | -
Phosphatidylglycerol synthase (n-C12:0) | CDP-1,2-didodecanoylglycerol + Glycerol 3-phosphate -> CMP + H+ + Phosphatidylglycerophosphate (didodecanoyl, n-C12:0) | cytosol | 2.7.8.5 | WP_015878632.1 | -
Phosphatidylglycerol phosphate phosphatase (n-C14:0) | H2O + Phosphatidylglycerophosphate (didodecanoyl, n-C12:0) -> Phosphatidylglycerol (didodecanoyl, n-C12:0) + Phosphate | cytosol | 3.1.3.27 | WP_015879562.1 | -
Phosphatidylserine syntase (n-C12:0) | CDP-1,2-didodecanoylglycerol + L-Serine -> CMP + H+ + Phosphatidylserine (didodecanoyl, n-C12:0) | cytosol | 2.7.8.8 | WP_015880041.1 | -
Phosphatidylserine decarboxylase (n-C12:0) | H+ + Phosphatidylserine (didodecanoyl, n-C12:0) -> CO2 + Phosphatidylethanolamine (didodecanoyl, n-C12:0) | cytosol | 4.1.1.65 | WP_015879532.1 | -
Acylphosphatase (C12:0) | Dodecanoly-phosphate (n-C12:0) + H2O -> Dodecanoate (n-C12:0) + 2 H+ + Phosphate | cytosol | - | WP_012728359.1 | -
2-acyl-glycerophospho-ethanolamine acyltransferase (n-C12:0) | 2-Acyl-sn-glycero-3-phosphoethanolamine (n-C12:0) + ATP + Dodecanoate (n-C12:0) -> AMP + Phosphatidylethanolamine (didodecanoyl, n-C12:0) + Diphosphate | cytosol | - | WP_015879018.1 or WP_015880208.1 | -
Acyl-(acyl carrier protein):phosphate acyltransferase (C14:0) | H+ + Myristoyl-ACP (n-C14:0ACP) + Phosphate -> Acyl carrier protein + Tetradecanoyl-phosphate (n-C14:0) | cytosol | - | WP_015879258.1 and WP_015879262.1 | -
Acyl-phosphate:glycerol-3-phosphate acyltransferase (C14:0) | Glycerol 3-phosphate + Tetradecanoyl-phosphate (n-C14:0) -> 1-tetradecanoyl-sn-glycerol 3-phosphate + H+ + Phosphate | cytosol | - | WP_015879710.1 | -
1-tetradecanoyl-sn-glycerol 3-phosphate O-acyltransferase (n-C14:0) | 1-tetradecanoyl-sn-glycerol 3-phosphate + Myristoyl-ACP (n-C14:0ACP) -> Acyl carrier protein + 1,2-ditetradecanoyl-sn-glycerol 3-phosphate | cytosol | 2.3.1.51 | WP_012728692.1 or WP_012729248.1 | -
CDP-diacylglycerol synthetase (n-C14:0) | CTP + H+ + 1,2-ditetradecanoyl-sn-glycerol 3-phosphate -> CDP-1,2-ditetradecanoylglycerol + Diphosphate | cytosol | 2.7.7.41 | WP_015879173.1 | -
Phosphatidylglycerol synthase (n-C14:0) | CDP-1,2-ditetradecanoylglycerol + Glycerol 3-phosphate -> CMP + H+ + Phosphatidylglycerophosphate (ditetradecanoyl, n-C14:0) | cytosol | - | WP_015878632.1 | -
Phosphatidylglycerol phosphate phosphatase (n-C14:0) | H2O + Phosphatidylglycerophosphate (ditetradecanoyl, n-C14:0) -> Phosphatidylglycerol (ditetradecanoyl, n-C14:0) + Phosphate | cytosol | - | WP_015879562.1 | -
Phosphatidylserine syntase (n-C14:0) | CDP-1,2-ditetradecanoylglycerol + L-Serine -> CMP + H+ + Phosphatidylserine (ditetradecanoyl, n-C14:0) | cytosol | - | WP_015880041.1 | -
Phosphatidylserine decarboxylase (n-C14:0) | H+ + Phosphatidylserine (ditetradecanoyl, n-C14:0) -> CO2 + Phosphatidylethanolamine (ditetradecanoyl, n-C14:0) | cytosol | - | WP_015879532.1 | -
Acylphosphatase (C14:0) | H2O + Tetradecanoyl-phosphate (n-C14:0) -> 2 H+ + Phosphate + Tetradecanoate (n-C14:0) | cytosol | - | WP_012728359.1 | -
2-acyl-glycerophospho-ethanolamine acyltransferase (n-C14:0) | 2-Acyl-sn-glycero-3-phosphoethanolamine (n-C14:0) + ATP + Tetradecanoate (n-C14:0) -> AMP + Phosphatidylethanolamine (ditetradecanoyl, n-C14:0) + Diphosphate | cytosol | - | WP_015879018.1 or WP_015880208.1 | -
Acyl-(acyl carrier protein):phosphate acyltransferase (C14:1) | H+ + Phosphate + Cis-tetradec-7-enoyl-[acyl-carrier protein] (n-C14:1) -> Acyl carrier protein + Tetradecanoyl-phosphate (n-C14:1) | cytosol | - | WP_015879258.1 and WP_015879262.1 | -
Acyl-phosphate:glycerol-3-phosphate acyltransferase (C14:1) | Glycerol 3-phosphate + Tetradecanoyl-phosphate (n-C14:1) -> 1-tetradec-7-enoyl-sn-glycerol 3-phosphate + H+ + Phosphate | cytosol | - | WP_015879710.1 | -
1-tetradec-7-enoyl-sn-glycerol 3-phosphate O-acyltransferase (n-C14:1) | 1-tetradec-7-enoyl-sn-glycerol 3-phosphate + Cis-tetradec-7-enoyl-[acyl-carrier protein] (n-C14:1) -> Acyl carrier protein + 1,2-ditetradec-7-enoyl-sn-glycerol 3-phosphate | cytosol | 2.3.1.51 | WP_012728692.1 | -
CDP-diacylglycerol synthetase (n-C14:1) | CTP + H+ + 1,2-ditetradec-7-enoyl-sn-glycerol 3-phosphate -> CDP-1,2-ditetradec-7-enoylglycerol + Diphosphate | cytosol | 2.7.7.41 | WP_015879173.1 | -
Phosphatidylglycerol synthase (n-C14:1) | CDP-1,2-ditetradec-7-enoylglycerol + Glycerol 3-phosphate -> CMP + H+ + Phosphatidylglycerophosphate (ditetradec-7-enoyl, n-C14:1) | cytosol | - | WP_015878632.1 | -
Phosphatidylglycerol phosphate phosphatase (n-C14:1) | H2O + Phosphatidylglycerophosphate (ditetradec-7-enoyl, n-C14:1) -> Phosphatidylglycerol (ditetradec-7-enoyl, n-C14:1) + Phosphate | cytosol | - | WP_015879562.1 | -
Phosphatidylserine syntase (n-C14:1) | CDP-1,2-ditetradec-7-enoylglycerol + L-Serine -> CMP + H+ + Phosphatidylserine (ditetradec-7-enoyl, n-C14:1) | cytosol | - | WP_015880041.1 | -
Phosphatidylserine decarboxylase (n-C14:1) | H+ + Phosphatidylserine (ditetradec-7-enoyl, n-C14:1) -> CO2 + Phosphatidylethanolamine (ditetradec-7-enoyl, n-C14:1) | cytosol | - | WP_015879532.1 | -
Phosphatidate phosphatase (n-C14:1) | H2O + 1,2-ditetradec-7-enoyl-sn-glycerol 3-phosphate -> 1,2-Diacyl-sn-glycerol (ditetradec-7-enoyl, n-C14:1) + Phosphate | cytosol | - | - | -
Diacylglycerol kinase (n-C14:1) | 1,2-Diacyl-sn-glycerol (ditetradec-7-enoyl, n-C14:1) + ATP -> ADP + H+ + 1,2-ditetradec-7-enoyl-sn-glycerol 3-phosphate | cytosol | - | WP_049759212.1 | -
Acylphosphatase (C14:1) | H2O + Tetradecanoyl-phosphate (n-C14:1) -> 2 H+ + Phosphate + Tetradecenoate (n-C14:1) | cytosol | - | WP_012728359.1 | -
Acyl-(acyl carrier protein):phosphate acyltransferase (C16:0) | H+ + Palmitoyl-ACP (n-C16:0ACP) + Phosphate -> Acyl carrier protein + Hexadecanoyl-phosphate (n-C16:0) | cytosol | - | WP_015879258.1 and WP_015879262.1 | -
Acyl-phosphate:glycerol-3-phosphate acyltransferase (C16:0) | Glycerol 3-phosphate + Hexadecanoyl-phosphate (n-C16:0) -> 1-hexadecanoyl-sn-glycerol 3-phosphate + H+ + Phosphate | cytosol | - | WP_015879710.1 | -
1-hexadecanoyl-sn-glycerol 3-phosphate O-acyltransferase (n-C16:0) | 1-hexadecanoyl-sn-glycerol 3-phosphate + Palmitoyl-ACP (n-C16:0ACP) -> Acyl carrier protein + 1,2-dihexadecanoyl-sn-glycerol 3-phosphate | cytosol | 2.3.1.51 | WP_012728692.1 or WP_012729248.1 | -
CDP-diacylglycerol synthetase (n-C16:0) | CTP + H+ + 1,2-dihexadecanoyl-sn-glycerol 3-phosphate -> CDP-1,2-dihexadecanoylglycerol + Diphosphate | cytosol | 2.7.7.41 | WP_015879173.1 | -
CDPPT160 | CDP-1,2-dihexadecanoylglycerol + Myo-Inositol -> CMP + H+ + Phosphatidyl 1D myo inositol | cytosol | - | - | -
Phosphatidylglycerol synthase (n-C16:0) | CDP-1,2-dihexadecanoylglycerol + Glycerol 3-phosphate -> CMP + H+ + Phosphatidylglycerophosphate (dihexadecanoyl, n-C16:0) | cytosol | 2.7.8.5 | WP_015878632.1 | -
Phosphatidylglycerol phosphate phosphatase (n-C16:0) | H2O + Phosphatidylglycerophosphate (dihexadecanoyl, n-C16:0) -> Phosphatidylglycerol (dihexadecanoyl, n-C16:0) + Phosphate | cytosol | 3.1.3.27 | WP_015879562.1 | -
Phosphatidylserine syntase (n-C16:0) | CDP-1,2-dihexadecanoylglycerol + L-Serine -> CMP + H+ + Phosphatidylserine (dihexadecanoyl, n-C16:0) | cytosol | 2.7.8.8 | WP_015880041.1 | -
Phosphatidylserine decarboxylase (n-C16:0) | H+ + Phosphatidylserine (dihexadecanoyl, n-C16:0) -> CO2 + Phosphatidylethanolamine (dihexadecanoyl, n-C16:0) | cytosol | 4.1.1.65 | WP_015879532.1 | -
Acylphosphatase (C16:0) | H2O + Hexadecanoyl-phosphate (n-C16:0) -> 2 H+ + Hexadecanoate (n-C16:0) + Phosphate | cytosol | - | WP_012728359.1 | -
2-acyl-glycerophospho-ethanolamine acyltransferase (n-C16:0) | 2-Acyl-sn-glycero-3-phosphoethanolamine (n-C16:0) + ATP + Hexadecanoate (n-C16:0) -> AMP + Phosphatidylethanolamine (dihexadecanoyl, n-C16:0) + Diphosphate | cytosol | 2.3.1.40 | WP_015879018.1 or WP_015880208.1 | -
Acyl-(acyl carrier protein):phosphate acyltransferase (C16:1) | H+ + Cis-hexadec-9-enoyl-[acyl-carrier protein] (n-C16:1) + Phosphate -> Acyl carrier protein + Hexadecanoyl-phosphate (n-C16:1) | cytosol | - | WP_015879258.1 and WP_015879262.1 | -
Acyl-phosphate:glycerol-3-phosphate acyltransferase (C16:1) | Glycerol 3-phosphate + Hexadecanoyl-phosphate (n-C16:1) -> 1-hexadec-9-enoyl-sn-glycerol 3-phosphate + H+ + Phosphate | cytosol | - | WP_015879710.1 | -
1-hexadec-7-enoyl-sn-glycerol 3-phosphate O-acyltransferase (n-C16:1) | 1-hexadec-9-enoyl-sn-glycerol 3-phosphate + Cis-hexadec-9-enoyl-[acyl-carrier protein] (n-C16:1) -> Acyl carrier protein + 1,2-dihexadec-9-enoyl-sn-glycerol 3-phosphate | cytosol | 2.3.1.51 | WP_012728692.1 or WP_012729248.1 | -
CDP-diacylglycerol synthetase (n-C16:1) | CTP + H+ + 1,2-dihexadec-9-enoyl-sn-glycerol 3-phosphate -> CDP-1,2-dihexadec-9-enoylglycerol + Diphosphate | cytosol | 2.7.7.41 | WP_015879173.1 | -
Phosphatidylglycerol synthase (n-C16:1) | CDP-1,2-dihexadec-9-enoylglycerol + Glycerol 3-phosphate -> CMP + H+ + Phosphatidylglycerophosphate (dihexadec-9-enoyl, n-C16:1) | cytosol | 2.7.8.5 | WP_015878632.1 | -
Phosphatidylglycerol phosphate phosphatase (n-C16:1) | H2O + Phosphatidylglycerophosphate (dihexadec-9-enoyl, n-C16:1) -> Phosphatidylglycerol (dihexadec-9-enoyl, n-C16:1) + Phosphate | cytosol | 3.1.3.27 | WP_015879562.1 | -
Phosphatidylserine syntase (n-C16:1) | CDP-1,2-dihexadec-9-enoylglycerol + L-Serine -> CMP + H+ + Phosphatidylserine (dihexadec-9-enoyl, n-C16:1) | cytosol | 2.7.8.8 | WP_015880041.1 | -
Phosphatidylserine decarboxylase (n-C16:1) | H+ + Phosphatidylserine (dihexadec-9-enoyl, n-C16:1) -> CO2 + Phosphatidylethanolamine (dihexadec-9enoyl, n-C16:1) | cytosol | 4.1.1.65 | WP_015879532.1 | -
Acylphosphatase (C16:1) | H2O + Hexadecanoyl-phosphate (n-C16:1) -> 2 H+ + Hexadecenoate (n-C16:1) + Phosphate | cytosol | - | WP_012728359.1 | -
Acyl-(acyl carrier protein):phosphate acyltransferase (C18:0) | H+ + Octadecanoyl-ACP (n-C18:0ACP) + Phosphate -> Acyl carrier protein + Octadecanoyl-phosphate (n-C18:0) | cytosol | - | WP_015879258.1 and WP_015879262.1 | -
Acyl-phosphate:glycerol-3-phosphate acyltransferase (C18:0) | Glycerol 3-phosphate + Octadecanoyl-phosphate (n-C18:0) -> 1-octadecanoyl-sn-glycerol 3-phosphate + H+ + Phosphate | cytosol | - | WP_015879710.1 | -
1-octadecanoyl-sn-glycerol 3-phosphate O-acyltransferase (n-C18:0) | 1-octadecanoyl-sn-glycerol 3-phosphate + Octadecanoyl-ACP (n-C18:0ACP) -> Acyl carrier protein + 1,2-dioctadecanoyl-sn-glycerol 3-phosphate | cytosol | 2.3.1.51 | WP_012728692.1 or WP_012729248.1 | -
CDP-diacylglycerol synthetase (n-C18:0) | CTP + H+ + 1,2-dioctadecanoyl-sn-glycerol 3-phosphate -> CDP-1,2-dioctadecanoylglycerol + Diphosphate | cytosol | 2.7.7.41 | WP_015879173.1 | -
Phosphatidylglycerol synthase (n-C18:0) | CDP-1,2-dioctadecanoylglycerol + Glycerol 3-phosphate -> CMP + H+ + Phosphatidylglycerophosphate (dioctadecanoyl, n-C18:0) | cytosol | 2.7.8.5 | WP_015878632.1 | -
Phosphatidylglycerol phosphate phosphatase (n-C18:0) | H2O + Phosphatidylglycerophosphate (dioctadecanoyl, n-C18:0) -> Phosphatidylglycerol (dioctadecanoyl, n-C18:0) + Phosphate | cytosol | 3.1.3.27 | WP_015879562.1 | -
Phosphatidylserine syntase (n-C18:0) | CDP-1,2-dioctadecanoylglycerol + L-Serine -> CMP + H+ + Phosphatidylserine (dioctadecanoyl, n-C18:0) | cytosol | 2.7.8.8 | WP_015880041.1 | -
Phosphatidylserine decarboxylase (n-C18:0) | H+ + Phosphatidylserine (dioctadecanoyl, n-C18:0) -> CO2 + Phosphatidylethanolamine (dioctadecanoyl, n-C18:0) | cytosol | 4.1.1.65 | WP_015879532.1 | -
Phosphatidate phosphatase (n-C18:0) | H2O + 1,2-dioctadecanoyl-sn-glycerol 3-phosphate -> 1,2-Diacyl-sn-glycerol (dioctadecanoyl, n-C18:0) + Phosphate | cytosol | - | - | -
Diacylglycerol kinase (n-C18:0) | 1,2-Diacyl-sn-glycerol (dioctadecanoyl, n-C18:0) + ATP -> ADP + H+ + 1,2-dioctadecanoyl-sn-glycerol 3-phosphate | cytosol | - | WP_049759212.1 | -
Acylphosphatase (C18:0) | H2O + Octadecanoyl-phosphate (n-C18:0) -> 2 H+ + Octadecanoate (n-C18:0) + Phosphate | cytosol | - | WP_012728359.1 | -
2-acyl-glycerophospho-ethanolamine acyltransferase (n-C18:0) | 2-Acyl-sn-glycero-3-phosphoethanolamine (n-C18:0) + ATP + Octadecanoate (n-C18:0) -> AMP + Phosphatidylethanolamine (dioctadecanoyl, n-C18:0) + Diphosphate | cytosol | 2.3.1.40 | WP_015879018.1 or WP_015880208.1 | -
Acyl-(acyl carrier protein):phosphate acyltransferase (C18:1) | H+ + Cis-octadec-11-enoyl-[acyl-carrier protein] (n-C18:1) + Phosphate -> Acyl carrier protein + Octadecanoyl-phosphate (n-C18:1) | cytosol | - | WP_015879258.1 and WP_015879262.1 | -
Acyl-phosphate:glycerol-3-phosphate acyltransferase (C18:1) | Glycerol 3-phosphate + Octadecanoyl-phosphate (n-C18:1) -> 1-octadec-11-enoyl-sn-glycerol 3-phosphate + H+ + Phosphate | cytosol | - | WP_015879710.1 | -
1-octadec-7-enoyl-sn-glycerol 3-phosphate O-acyltransferase (n-C18:1) | 1-octadec-11-enoyl-sn-glycerol 3-phosphate + Cis-octadec-11-enoyl-[acyl-carrier protein] (n-C18:1) -> Acyl carrier protein + 1,2-dioctadec-11-enoyl-sn-glycerol 3-phosphate | cytosol | 2.3.1.51 | WP_012728692.1 or WP_012729248.1 | -
CDP-diacylglycerol synthetase (n-C18:1) | CTP + H+ + 1,2-dioctadec-11-enoyl-sn-glycerol 3-phosphate -> CDP-1,2-dioctadec-11-enoylglycerol + Diphosphate | cytosol | 2.7.7.41 | WP_015879173.1 | -
Phosphatidylglycerol synthase (n-C18:1) | CDP-1,2-dioctadec-11-enoylglycerol + Glycerol 3-phosphate -> CMP + H+ + Phosphatidylglycerophosphate (dioctadec-11-enoyl, n-C18:1) | cytosol | 2.7.8.5 | WP_015878632.1 | -
Phosphatidylglycerol phosphate phosphatase (n-C18:1) | H2O + Phosphatidylglycerophosphate (dioctadec-11-enoyl, n-C18:1) -> Phosphatidylglycerol (dioctadec-11-enoyl, n-C18:1) + Phosphate | cytosol | 3.1.3.27 | WP_015879562.1 | -
Phosphatidylserine syntase (n-C18:1) | CDP-1,2-dioctadec-11-enoylglycerol + L-Serine -> CMP + H+ + Phosphatidylserine (dioctadec-11-enoyl, n-C18:1) | cytosol | 2.7.8.8 | WP_015880041.1 | -
Phosphatidylserine decarboxylase (n-C18:1) | H+ + Phosphatidylserine (dioctadec-11-enoyl, n-C18:1) -> CO2 + Phosphatidylethanolamine (dioctadec-11-enoyl, n-C18:1) | cytosol | 4.1.1.65 | WP_015879532.1 | -
Phosphatidate phosphatase (n-C18:1) | H2O + 1,2-dioctadec-11-enoyl-sn-glycerol 3-phosphate -> 1,2-Diacyl-sn-glycerol (dioctadec-11-enoyl, n-C18:1) + Phosphate | cytosol | - | - | -
Diacylglycerol kinase (n-C18:1) | 1,2-Diacyl-sn-glycerol (dioctadec-11-enoyl, n-C18:1) + ATP -> ADP + H+ + 1,2-dioctadec-11-enoyl-sn-glycerol 3-phosphate | cytosol | - | WP_049759212.1 | -
Acylphosphatase (C18:1) | H2O + Octadecanoyl-phosphate (n-C18:1) -> 2 H+ + Octadecenoate (n-C18:1) + Phosphate | cytosol | - | WP_012728359.1 | -
Aldose reductase (acetol) | Acetol + H+ + NADH -> (R)-Propane-1,2-diol + NAD+ | cytosol | - | WP_015878963.1 | -
Diacylglycerol kinase (n-C12:0) | 1,2-Diacyl-sn-glycerol (didodecanoyl, n-C12:0) + ATP -> ADP + H+ + 1,2-didodecanoyl-sn-glycerol 3-phosphate | cytosol | - | WP_049759212.1 | -
Diacylglycerol kinase (n-C16:0) | 1,2-Diacyl-sn-glycerol (dihexadecanoyl, n-C16:0) + ATP -> ADP + H+ + 1,2-dihexadecanoyl-sn-glycerol 3-phosphate | cytosol | 2.7.1.107 | WP_049759212.1 | -
Diacylglycerol kinase (n-C16:1) | 1,2-Diacyl-sn-glycerol (dihexadec-9-enoyl, n-C16:1) + ATP -> ADP + H+ + 1,2-dihexadec-9-enoyl-sn-glycerol 3-phosphate | cytosol | - | WP_049759212.1 | -
Glycerol-3-phosphate dehydrogenase (NADP) | Dihydroxyacetone phosphate + H+ + NADPH -> Glycerol 3-phosphate + NADP+ | cytosol | 1.1.1.94 | WP_012728737.1 | -
Glycerophosphodiester phosphodiesterase (Glycerophosphocholine) | Sn-Glycero-3-phosphocholine + H2O -> Choline + Glycerol 3-phosphate + H+ | periplasm | 3.1.4.46 | - | -
Glycerophosphodiester phosphodiesterase (Glycerophosphoserine) | Glycerophosphoserine + H2O -> Glycerol 3-phosphate + H+ + L-Serine | periplasm | 3.1.4.46 | - | -
Glycerophosphodiester phosphodiesterase (Glycerophosphoinositol) | Sn-Glycero-3-phospho-1-inositol + H2O -> Glycerol 3-phosphate + H+ + Myo-Inositol | periplasm | 3.1.4.44 | - | -
Lysophospholipase L2 (2-acylglycerophosphoethanolamine, n-C12:0) | 2-Acyl-sn-glycero-3-phosphoethanolamine (n-C12:0) + H2O -> Dodecanoate (n-C12:0) + Sn-Glycero-3-phosphoethanolamine + H+ | cytosol | - | - | -
Glycerophosphodiester phosphodiesterase (Glycerophosphoethanolamine) | Sn-Glycero-3-phosphoethanolamine + H2O -> Ethanolamine + Glycerol 3-phosphate + H+ | cytosol | 3.1.4.46 | - | -
Lysophospholipase L2 (2-acylglycerophosphoethanolamine, n-C16:1) | 2-Acyl-sn-glycero-3-phosphoethanolamine (n-C16:1) + H2O -> Sn-Glycero-3-phosphoethanolamine + H+ + Hexadecenoate (n-C16:1) | cytosol | - | - | -
Phosphatidylglycerol phosphate phosphatase (periplasm, n-C14:0) | H2O + Phosphatidylglycerophosphate (didodecanoyl, n-C12:0) -> Phosphatidylglycerol (didodecanoyl, n-C12:0) + Phosphate | periplasm | 3.1.3.27 | WP_015879562.1 | -
Cardiolipin synthase (periplasmic, n-C12:0) | 2 Phosphatidylglycerol (didodecanoyl, n-C12:0) <-> Cardiolipin (tetradodecanoyl, n-C12:0) + Glycerol | periplasm | - | WP_012728863.1 | -
Cardiolipin hydrolase (periplasm, n-C12:0) | Cardiolipin (tetradodecanoyl, n-C12:0) + H2O -> H+ + 1,2-didodecanoyl-sn-glycerol 3-phosphate + Phosphatidylglycerol (didodecanoyl, n-C12:0) | periplasm | - | - | -
Phosphatidate phosphatase (periplasmic, n-C12:0) | H2O + 1,2-didodecanoyl-sn-glycerol 3-phosphate -> 1,2-Diacyl-sn-glycerol (didodecanoyl, n-C12:0) + Phosphate | periplasm | - | - | -
Phospholipase A2 (phosphatidate, n-C12:0) (periplasm) | H2O + 1,2-didodecanoyl-sn-glycerol 3-phosphate -> 1-dodecanoyl-sn-glycerol 3-phosphate + Dodecanoate (n-C12:0) + H+ | periplasm | 3.1.1.4 | - | -
Lysophospholipase L1 (2-acylglycerophosphotidate, n-C12:0) (periplasm) | 1-dodecanoyl-sn-glycerol 3-phosphate + H2O -> Dodecanoate (n-C12:0) + Glycerol 3-phosphate + H+ | periplasm | 3.1.1.5 | WP_041609465.1 | -
Cardiolipin synthase (periplasmic, n-C14:0) | 2 Phosphatidylglycerol (ditetradecanoyl, n-C14:0) <-> Cardiolipin (tetratetradecanoyl, n-C14:0) + Glycerol | periplasm | - | WP_012728863.1 | -
Cardiolipin hydrolase (periplasm, n-C14:0) | Cardiolipin (tetratetradecanoyl, n-C14:0) + H2O -> H+ + 1,2-ditetradecanoyl-sn-glycerol 3-phosphate + Phosphatidylglycerol (ditetradecanoyl, n-C14:0) | periplasm | - | - | -
Phospholipase A2 (phosphatidate, n-C14:0) (periplasm) | H2O + 1,2-ditetradecanoyl-sn-glycerol 3-phosphate -> 1-tetradecanoyl-sn-glycerol 3-phosphate + H+ + Tetradecanoate (n-C14:0) | periplasm | 3.1.1.4 | - | -
Lysophospholipase L1 (2-acylglycerophosphotidate, n-C14:0) (periplasm) | 1-tetradecanoyl-sn-glycerol 3-phosphate + H2O -> Glycerol 3-phosphate + H+ + Tetradecanoate (n-C14:0) | periplasm | 3.1.1.5 | WP_041609465.1 | -
Cardiolipin synthase (periplasmic, n-C14:1) | 2 Phosphatidylglycerol (ditetradec-7-enoyl, n-C14:1) <-> Cardiolipin (tetratetradec-7-enoyl, n-C14:1) + Glycerol | periplasm | - | WP_012728863.1 | -
Cardiolipin hydrolase (periplasm, n-C14:1) | Cardiolipin (tetratetradec-7-enoyl, n-C14:1) + H2O -> H+ + 1,2-ditetradec-7-enoyl-sn-glycerol 3-phosphate + Phosphatidylglycerol (ditetradec-7-enoyl, n-C14:1) | periplasm | - | - | -
Phospholipase A2 (phosphatidate, n-C14:1) (periplasm) | H2O + 1,2-ditetradec-7-enoyl-sn-glycerol 3-phosphate -> 1-tetradec-7-enoyl-sn-glycerol 3-phosphate + H+ + Tetradecenoate (n-C14:1) | periplasm | 3.1.1.4 | - | -
Lysophospholipase L1 (2-acylglycerophosphotidate, n-C14:1) (periplasm) | 1-tetradec-7-enoyl-sn-glycerol 3-phosphate + H2O -> Glycerol 3-phosphate + H+ + Tetradecenoate (n-C14:1) | periplasm | 3.1.1.5 | WP_041609465.1 | -
Cardiolipin synthase (periplasmic, n-C16:0) | 2 Phosphatidylglycerol (dihexadecanoyl, n-C16:0) <-> Cardiolipin (tetrahexadecanoyl, n-C16:0) + Glycerol | periplasm | - | WP_012728863.1 | -
Cardiolipin hydrolase (periplasm, n-C16:0) | Cardiolipin (tetrahexadecanoyl, n-C16:0) + H2O -> H+ + 1,2-dihexadecanoyl-sn-glycerol 3-phosphate + Phosphatidylglycerol (dihexadecanoyl, n-C16:0) | periplasm | - | - | -
Phospholipase A2 (phosphatidate, n-C16:0) (periplasm) | H2O + 1,2-dihexadecanoyl-sn-glycerol 3-phosphate -> 1-hexadecanoyl-sn-glycerol 3-phosphate + H+ + Hexadecanoate (n-C16:0) | periplasm | 3.1.1.4 | - | -
Lysophospholipase L1 (2-acylglycerophosphotidate, n-C16:0) (periplasm) | 1-hexadecanoyl-sn-glycerol 3-phosphate + H2O -> Glycerol 3-phosphate + H+ + Hexadecanoate (n-C16:0) | periplasm | 3.1.1.5 | WP_041609465.1 | -
Cardiolipin synthase (periplasmic, n-C16:1) | 2 Phosphatidylglycerol (dihexadec-9-enoyl, n-C16:1) <-> Cardiolipin (tetrahexadec-9-enoyl, n-C16:1) + Glycerol | periplasm | - | WP_012728863.1 | -
Cardiolipin hydrolase (periplasm, n-C16:1) | Cardiolipin (tetrahexadec-9-enoyl, n-C16:1) + H2O -> H+ + 1,2-dihexadec-9-enoyl-sn-glycerol 3-phosphate + Phosphatidylglycerol (dihexadec-9-enoyl, n-C16:1) | periplasm | - | - | -
Phosphatidate phosphatase (periplasmic, n-C16:1) | H2O + 1,2-dihexadec-9-enoyl-sn-glycerol 3-phosphate -> 1,2-Diacyl-sn-glycerol (dihexadec-9-enoyl, n-C16:1) + Phosphate | periplasm | - | - | -
Cardiolipin synthase (periplasmic, n-C18:0) | 2 Phosphatidylglycerol (dioctadecanoyl, n-C18:0) <-> Cardiolipin (tetraoctadecanoyl, n-C18:0) + Glycerol | periplasm | - | WP_012728863.1 | -
Cardiolipin hydrolase (periplasm, n-C18:0) | Cardiolipin (tetraoctadecanoyl, n-C18:0) + H2O -> H+ + 1,2-dioctadecanoyl-sn-glycerol 3-phosphate + Phosphatidylglycerol (dioctadecanoyl, n-C18:0) | periplasm | - | - | -
Phospholipase A2 (phosphatidate, n-C18:0) (periplasm) | H2O + 1,2-dioctadecanoyl-sn-glycerol 3-phosphate -> 1-octadecanoyl-sn-glycerol 3-phosphate + H+ + Octadecanoate (n-C18:0) | periplasm | 3.1.1.4 | - | -
Lysophospholipase L1 (2-acylglycerophosphotidate, n-C18:0) (periplasm) | 1-octadecanoyl-sn-glycerol 3-phosphate + H2O -> Glycerol 3-phosphate + H+ + Octadecanoate (n-C18:0) | periplasm | 3.1.1.5 | WP_041609465.1 | -
Cardiolipin synthase (periplasmic, n-C18:1) | 2 Phosphatidylglycerol (dioctadec-11-enoyl, n-C18:1) <-> Cardiolipin (tetraoctadec-11-enoyl, n-C18:1) + Glycerol | periplasm | - | WP_012728863.1 | -
Cardiolipin hydrolase (periplasm, n-C18:1) | Cardiolipin (tetraoctadec-11-enoyl, n-C18:1) + H2O -> H+ + 1,2-dioctadec-11-enoyl-sn-glycerol 3-phosphate + Phosphatidylglycerol (dioctadec-11-enoyl, n-C18:1) | periplasm | - | - | -
Phospholipase A2 (phosphatidate, n-C18:1) (periplasm) | H2O + 1,2-dioctadec-11-enoyl-sn-glycerol 3-phosphate -> 1-octadec-11-enoyl-sn-glycerol 3-phosphate + H+ + Octadecenoate (n-C18:1) | periplasm | - | - | -
Lysophospholipase L1 (2-acylglycerophosphotidate, n-C18:1) (periplasm) | 1-octadec-11-enoyl-sn-glycerol 3-phosphate + H2O -> Glycerol 3-phosphate + H+ + Octadecenoate (n-C18:1) | periplasm | - | WP_041609465.1 | -
Phospholipase A2 (phosphatidylglycerol, n-C18:1) (periplasm) | H2O + Phosphatidylglycerol (dioctadec-11-enoyl, n-C18:1) -> 1-Acyl-sn-glycero-3-phosphoglycerol (n-C18:1) + H+ + Octadecenoate (n-C18:1) | periplasm | - | - | -
Lysophospholipase L1 (2-acylglycerophosphoglycerol, n-C18:1) (periplasm) | 1-Acyl-sn-glycero-3-phosphoglycerol (n-C18:1) + H2O -> Glycerophosphoglycerol + H+ + Octadecenoate (n-C18:1) | periplasm | - | WP_041609465.1 | -
Phosphatidylglycerol phosphate phosphatase (periplasm, n-C14:0) | H2O + Phosphatidylglycerophosphate (ditetradecanoyl, n-C14:0) -> Phosphatidylglycerol (ditetradecanoyl, n-C14:0) + Phosphate | periplasm | - | WP_015879562.1 | -
Phosphatidylglycerol phosphate phosphatase (periplasm, n-C14:1) | H2O + Phosphatidylglycerophosphate (ditetradec-7-enoyl, n-C14:1) -> Phosphatidylglycerol (ditetradec-7-enoyl, n-C14:1) + Phosphate | periplasm | - | WP_015879562.1 | -
Phosphatidylglycerol phosphate phosphatase (periplasm, n-C16:0) | H2O + Phosphatidylglycerophosphate (dihexadecanoyl, n-C16:0) -> Phosphatidylglycerol (dihexadecanoyl, n-C16:0) + Phosphate | periplasm | 3.1.3.27 | WP_015879562.1 | -
Phosphatidylglycerol phosphate phosphatase (periplasm, n-C16:1) | H2O + Phosphatidylglycerophosphate (dihexadec-9-enoyl, n-C16:1) -> Phosphatidylglycerol (dihexadec-9-enoyl, n-C16:1) + Phosphate | periplasm | 3.1.3.27 | WP_015879562.1 | -
Phosphatidylglycerol phosphate phosphatase (periplasm, n-C18:0) | H2O + Phosphatidylglycerophosphate (dioctadecanoyl, n-C18:0) -> Phosphatidylglycerol (dioctadecanoyl, n-C18:0) + Phosphate | periplasm | 3.1.3.27 | WP_015879562.1 | -
Phosphatidylglycerol phosphate phosphatase (periplasm, n-C18:1) | H2O + Phosphatidylglycerophosphate (dioctadec-11-enoyl, n-C18:1) -> Phosphatidylglycerol (dioctadec-11-enoyl, n-C18:1) + Phosphate | periplasm | 3.1.3.27 | WP_015879562.1 | -
Phospholipase A1 (phosphatidylethanolamine, n-C12:0) (periplasm) | H2O + Phosphatidylethanolamine (didodecanoyl, n-C12:0) -> 2-Acyl-sn-glycero-3-phosphoethanolamine (n-C12:0) + Dodecanoate (n-C12:0) + H+ | periplasm | - | - | -
Phospholipase A1 (phosphatidylethanolamine, n-C14:0) (periplasm) | H2O + Phosphatidylethanolamine (ditetradecanoyl, n-C14:0) -> 2-Acyl-sn-glycero-3-phosphoethanolamine (n-C14:0) + H+ + Tetradecanoate (n-C14:0) | periplasm | - | - | -
Phospholipase A1 (phosphatidylethanolamine, n-C16:1) (periplasm) | H2O + Phosphatidylethanolamine (dihexadec-9enoyl, n-C16:1) -> 2-Acyl-sn-glycero-3-phosphoethanolamine (n-C16:1) + H+ + Hexadecenoate (n-C16:1) | periplasm | - | - | -
Phospholipase A2 (phosphatidylethanolamine, n-C14:0) (periplasm) | H2O + Phosphatidylethanolamine (ditetradecanoyl, n-C14:0) -> 1-Acyl-sn-glycero-3-phosphoethanolamine (n-C14:0) + H+ + Tetradecanoate (n-C14:0) | periplasm | - | - | -
Lysophospholipase L1 (2-acylglycerophosphoethanolamine, n-C14:0) (periplasm) | 1-Acyl-sn-glycero-3-phosphoethanolamine (n-C14:0) + H2O -> Sn-Glycero-3-phosphoethanolamine + H+ + Tetradecanoate (n-C14:0) | periplasm | - | WP_041609465.1 | -
Phospholipase A2 (phosphatidylethanolamine, n-C14:1) (periplasm) | H2O + Phosphatidylethanolamine (ditetradec-7-enoyl, n-C14:1) -> 1-Acyl-sn-glycero-3-phosphoethanolamine (n-C14:1) + H+ + Tetradecenoate (n-C14:1) | periplasm | - | - | -
Lysophospholipase L1 (2-acylglycerophosphoethanolamine, n-C14:1) (periplasm) | 1-Acyl-sn-glycero-3-phosphoethanolamine (n-C14:1) + H2O -> Sn-Glycero-3-phosphoethanolamine + H+ + Tetradecenoate (n-C14:1) | periplasm | - | WP_041609465.1 | -
Phospholipase A2 (phosphatidylethanolamine, n-C16:0) (periplasm) | H2O + Phosphatidylethanolamine (dihexadecanoyl, n-C16:0) -> 1-Acyl-sn-glycero-3-phosphoethanolamine (n-C16:0) + H+ + Hexadecanoate (n-C16:0) | periplasm | - | - | -
Lysophospholipase L1 (2-acylglycerophosphoethanolamine, n-C16:0) (periplasm) | 1-Acyl-sn-glycero-3-phosphoethanolamine (n-C16:0) + H2O -> Sn-Glycero-3-phosphoethanolamine + H+ + Hexadecanoate (n-C16:0) | periplasm | - | WP_041609465.1 | -
Phospholipase A2 (phosphatidylethanolamine, n-C18:0) (periplasm) | H2O + Phosphatidylethanolamine (dioctadecanoyl, n-C18:0) -> 1-Acyl-sn-glycero-3-phosphoethanolamine (n-C18:0) + H+ + Octadecanoate (n-C18:0) | periplasm | - | - | -
Lysophospholipase L1 (2-acylglycerophosphoethanolamine, n-C18:0) (periplasm) | 1-Acyl-sn-glycero-3-phosphoethanolamine (n-C18:0) + H2O -> Sn-Glycero-3-phosphoethanolamine + H+ + Octadecanoate (n-C18:0) | periplasm | - | WP_041609465.1 | -
Phospholipase A2 (phosphatidylethanolamine, n-C18:1) (periplasm) | H2O + Phosphatidylethanolamine (dioctadec-11-enoyl, n-C18:1) -> 1-Acyl-sn-glycero-3-phosphoethanolamine (n-C18:1) + H+ + Octadecenoate (n-C18:1) | periplasm | - | - | -
Lysophospholipase L1 (2-acylglycerophosphoethanolamine, n-C18:1) (periplasm) | 1-Acyl-sn-glycero-3-phosphoethanolamine (n-C18:1) + H2O -> Sn-Glycero-3-phosphoethanolamine + H+ + Octadecenoate (n-C18:1) | periplasm | - | WP_041609465.1 | -

Genes: WP_015879018.1, WP_015880208.1, WP_015879258.1, WP_015879262.1, WP_012728692.1, WP_012729248.1, WP_015878963.1, WP_015879710.1, WP_012728359.1, WP_012728863.1, WP_049759212.1, WP_015879173.1, WP_012728737.1, WP_041609465.1, WP_015879562.1, WP_015878632.1, WP_015879532.1, WP_015880041.1